Lipid metabolism > fatty acid biosynthesis > fatty acid desaturation > delta-12/delta-15 fatty acid desaturase (FAD2/3/6-8)
Brassica oleracea, MapMan bin assignment (PLAZA 5.0)

Identifier: 5.1.7.3
Parent bin: Lipid metabolism > fatty acid biosynthesis > fatty acid desaturation

Genes assigned to this bin (11):
- BolC2t06206H
- BolC1t00789H
- BolC1t05331H
- BolC5t34237H
- BolC3t16734H
- BolC1t05264H
- BolC5t34357H
- BolC3t14343H
- BolC4t23607H
- BolC4t27401H
- BolC3t21150H
